Organism: Rattus norvegicus (translated from human by orthology)
Evidence: text mining, prediction, high-throughput screens or automatic expansion of pathway diagrams; not curated as such by hand

Text-mined or predicted regulation:
- Transcription factors without a cited paper, each regulates transcription of [this gene product]: A0A8I5ZMQ8, Egr1, Esr1, Ets1, Fos, Foxa1, Gata2, Gata3, Hnf4a, Runx1, Spi1, Tfap2c, Zfp263 [PAZAR, DoRothEA confidence D]; A0A8I5ZY95 [ReMap, DoRothEA confidence D]; A6IYS9 [HOCOMOCO, ReMap, DoRothEA confidence C]; Mitf [ARACNe-GTEx, PAZAR, DoRothEA confidence D]; Stat5b [ARACNe-GTEx, ReMap, DoRothEA confidence C]

Target: A6I4C6
Identifier: A6I4C6